Trehalose biosynthesis in Pseudomonas moraviensis

Class: Glycan biosynthesis. Proteins placed by automatic annotation (unreviewed entries).

Other members. Genes: treZ (CKQ80_00765, A0A2A2PEU7)
